Organism: Herminiimonas arsenicoxydans. Proteins placed by automatic annotation (unreviewed entries).

Member: phosphogluconate dehydratase (EC 4.2.1.12). Genes: edd (HEAR1086, A4G428)
  6-phospho-D-gluconate = 2-dehydro-3-deoxy-6-phospho-D-gluconate + H2O [RHEA:17277]

Pathway: Entner-Doudoroff pathway (carbohydrate metabolism) in Herminiimonas arsenicoxydans.
